# Robo4
Organism: Mus musculus (translated from human by orthology)
Identifier: D3Z4M4

Regulation collected from pathway and interaction resources:
1. Slit3 (Slit homolog 3 protein) acts on Robo4 [Cellinker, connectomeDB2020; PMID 30288875, 19741192]
2. Anxa2 (Annexin A2) acts on Robo4 [ICELLNET, connectomeDB2020; PMID 29786451]
3. Fn1 (Fibronectin) acts on Robo4 [CellTalkDB, Fantom5, STRING, iTALK; PMID 1972721]
4. Tarm1 acts on Robo4 [Cellinker, Wojtowicz2020; PMID 32822567]
5. Ar (Androgen receptor) regulates transcription of Robo4 [HTRIdb; PMID 20610535]